AMP biosynthesis via de novo pathway in Acinetobacter bohemicus

Class: Purine metabolism. Proteins placed by automatic annotation (unreviewed entries).

Sub-pathway: AMP from IMP
Step 1 of 2: adenylosuccinate synthase (EC 6.3.4.4). Genes: purA (SAMN05444586_100782, A0A1I6SFG2)
  IMP + L-aspartate + GTP = N(6)-(1,2-dicarboxyethyl)-AMP + GDP + phosphate + 2 H(+) [RHEA:15753]
Step 2 of 2: adenylosuccinate lyase (EC 4.3.2.2). Genes: SAMN05444586_10145 (A0A1I6U202)
  (2S)-2-[5-amino-1-(5-phospho-beta-D-ribosyl)imidazole-4-carboxamido]succinate = 5-amino-1-(5-phospho-beta-D-ribosyl)imidazole-4-carboxamide + fumarate [RHEA:23920]
  N(6)-(1,2-dicarboxyethyl)-AMP = fumarate + AMP [RHEA:16853]
